MapMan bin: Cell cycle organisation > DNA replication > initiation > GINS DNA replication fork maintenance complex > component PSF3
Species: Selaginella moellendorffii
Database: MapMan bin assignment (PLAZA 5.0)
Identifier: 13.2.2.5.3
Parent bin: Cell cycle organisation > DNA replication > initiation > GINS DNA replication fork maintenance complex

Genes assigned to this bin (1):
- SMO356G0622
